NADP biosynthesis

Organism: Vitis vinifera
Source: GrapeCyc enzyme list, placed on PMN pathways by enzyme name (computationally predicted pathway/genome database)

Identifier: PWY-8148
Pathway class: NAD Metabolism
Linked pathways: NAD+ -> NAD Biosynthesis
Evidence in the reference record: experimental

Reaction steps:
1. NAD+ + ATP => H+ + NADP+ + ADP (EC 2.7.1, 2.7.1.23; NAD-KIN-RXN)
   enzyme: NAD kinase, encoded by Vitvi19g00029, Vitvi06g00236, Vitvi18g00226

Genes (3): Vitvi19g00029, Vitvi06g00236, Vitvi18g00226
